16bestgem Pylaiella littoralis: 5'-deoxyadenosine degradation II
Organism: Pylaiella littoralis
3 reactions and 3 genes.

1. 5'-deoxyadenosine nuclosidase (RXN0-6550)
   5'-deoxyadenosine + H2O -> 5-deoxy-D-ribose + adenine  (cytosol)
   Genes: P_littoralis_Contig390_17_2

2. RXN-21317
   ATP + 5-deoxy-D-ribose -> ADP + 5-deoxy-α-D-ribose 1-phosphate + H+  (cytosol)
   Genes: P_littoralis_Contig52_104_7

3. RXN-21315
   5-deoxy-α-D-ribose 1-phosphate <-> 5-deoxy-D-ribulose 1-phosphate  (cytosol)
   Genes: (P_littoralis_Contig137_5_2) or (P_littoralis_Contig52_104_7)